EMBL GEMs Lactobacillus ginsenosidimutans EMML 3041: Glycine and Serine Metabolism
Organism: Lactobacillus ginsenosidimutans EMML 3041
9 reactions and 9 genes.
The model file names no subsystems; reactions are grouped by the subsystem or pathway that their identifiers have in BiGG, VMH, KEGG or MetaCyc, so a group may be only a fragment of its pathway.

reaction | equation | compartment | EC | gene rule | PMID
AGTi: Alanine glyoxylate aminotransferase  irreversible | L-Alanine + Glyoxylate <-> Glycine + Pyruvate | cytosol | 2.6.1.44 | - | -
GHMT2r: Glycine hydroxymethyltransferase, reversible | L-Serine + 5,6,7,8-Tetrahydrofolate <-> Glycine + H2O + 5,10-Methylenetetrahydrofolate | cytosol | 2.1.2.1 | WP_048702579.1 | -
GLYAT: Glycine C-acetyltransferase | Acetyl-CoA + Glycine <-> L-2-Amino-3-oxobutanoate + Coenzyme A | cytosol | 2.3.1.37 | - | -
DSERDHr: D-serine dehydrogenase | Nicotinamide adenine dinucleotide phosphate + D-Serine <-> 2-Aminomalonate semialdehyde + H+ + Nicotinamide adenine dinucleotide phosphate - reduced | cytosol | - | WP_048705742.1 | -
LSERDHr: L-serine dehydrogenase | Nicotinamide adenine dinucleotide phosphate + L-Serine <-> 2-Aminomalonate semialdehyde + H+ + Nicotinamide adenine dinucleotide phosphate - reduced | cytosol | 1.1.1.276 | WP_048705012.1 or WP_048705742.1 | -
GLYCK2: Glycerate kinase | ATP + (R)-Glycerate -> D-Glycerate 2-phosphate + ADP + H+ | cytosol | 2.7.1.31 | WP_048704561.1 or WP_048705424.1 | -
PGCD: Phosphoglycerate dehydrogenase | 3-Phospho-D-glycerate + Nicotinamide adenine dinucleotide -> 3-Phosphohydroxypyruvate + H+ + Nicotinamide adenine dinucleotide - reduced | cytosol | 1.1.1.95 | WP_048704502.1 | -
PSERT: Phosphoserine transaminase | 3-Phosphohydroxypyruvate + L-Glutamate -> 2-Oxoglutarate + O-Phospho-L-serine | cytosol | 2.6.1.52 | WP_048704022.1 or WP_048704503.1 | -
PSP_L: Phosphoserine phosphatase (L-serine) | H2O + O-Phospho-L-serine -> Phosphate + L-Serine | cytosol | 3.1.3.3 | WP_048705877.1 | -